One subsystem of EMBL GEMs Mariniphaga anaerophila DSM 26910, a genome-scale metabolic model of Mariniphaga anaerophila DSM 26910: 7 reactions and 4 genes.
The model file names no subsystems; reactions are grouped by the subsystem or pathway that their identifiers have in BiGG, VMH, KEGG or MetaCyc, so a group may be only a fragment of its pathway.

reaction | equation | compartment | EC | gene rule | PMID
Imidazole glycerol 3 phosphate synthase | L-Glutamine + 5-[(5-phospho-1-deoxyribulos-1-ylamino)methylideneamino]-1-(5-phosphoribosyl)imidazole-4-carboxamide => 5-Amino-1-(5-Phospho-D-ribosyl)imidazole-4-carboxamide + D-erythro-1-(Imidazol-4-yl)glycerol 3-phosphate + L-Glutamate + 2 H+ | cytosol | 2.4.2.-, 4.1.3.-, 4.3.2. | WP_073001332.1 | -
Imidazolonepropionase | H2O + 4-Imidazolone-5-propanoate => N-Formimidoyl-L-glutamate | cytosol | 3.5.2, 3.5.2.7 | WP_072998176.1 | -
O succinylhomoserine lyase  methanethiol | O-Succinyl-L-homoserine + Methanethiol => H+ + L-Methionine + Succinate | cytosol | 4.2.99.9 | - | -
L methionine S oxide reductase  H2O2 | Hydrogen peroxide + L-Methionine => H2O + L Methionine S oxide | cytosol | - | WP_072998521.1 | -
L methionine S oxide reductase  trdrd | Reduced thioredoxin + L Methionine S oxide => H2O + L-Methionine + Oxidized thioredoxin | cytosol | 1.8.4.13, 1.8.4.14 | WP_072998521.1 | -
Tryptophanase  L cysteine | L-Cysteine + H2O => H+ + Hydrogen sulfide + Ammonium + Pyruvate | cytosol | 4.4.1.1, 4.4.1.28, 4.4.1.8 | WP_072999947.1 | -
2 keto 4 methylthiobutyrate transamination | L-Aspartate + 2-keto-4-methylthiobutyrate => L-Methionine + Oxaloacetate | cytosol | - | - | -

Genes: WP_073001332.1, WP_072998176.1, WP_072998521.1, WP_072999947.1

Subsystem: Amino acids and related molecules